Protein biosynthesis > organelle machinery > mitochondrial ribosome > mitochondrial ribosome-associated proteins > regulatory protein (PPR336)
Coffea canephora, MapMan bin assignment (PLAZA 5.0)

Identifier: 17.7.1.3.2
Parent bin: Protein biosynthesis > organelle machinery > mitochondrial ribosome > mitochondrial ribosome-associated proteins

Genes assigned to this bin (1):
- Cc09_g01890
